Glycogen biosynthesis in Natranaerobius thermophilus JW/NM-WN-LF

Class: Glycan biosynthesis. Proteins placed by automatic annotation (unreviewed entries).

Member: glucose-1-phosphate adenylyltransferase (EC 2.7.7.27). Genes: glgC (Nther_0561, B2A6E9)
  alpha-D-glucose 1-phosphate + ATP + H(+) = ADP-alpha-D-glucose + diphosphate [RHEA:12120]
Other members. Genes: glgB (Nther_0562, B2A6F0)
